Organism: Paraburkholderia fungorum. Proteins placed by automatic annotation (unreviewed entries).

Sub-pathway: (S)-ureidoglycolate from allantoate (aminidohydrolase route)
Step 1 of 1: allantoicase (EC 3.5.3.4). Genes: alc (SAMN05443245_2091, A0A1H1CCS2), alc (SAMN05443245_3024, A0A1H1EAE2), alc (SAMN05443245_4716, A0A1H1I678)
  allantoate + H2O = (S)-ureidoglycolate + urea [RHEA:11016]

Not placed at a step:
Member: ureidoglycolate lyase (EC 4.3.2.3). Genes: allA (SAMN05443245_2090, A0A1H1CCL5), allA (SAMN05443245_3023, A0A1H1EAB5)
  (S)-ureidoglycolate = urea + glyoxylate [RHEA:11304]

Pathway: (S)-allantoin degradation (nitrogen metabolism) in Paraburkholderia fungorum.
